Path2Models BMID000000141317: Alanine, aspartate and glutamate metabolism
Organism: Cenarchaeum symbiosum (strain A)
20 reactions and 18 genes.
The model assigns no subsystems; reactions are grouped by the KEGG pathway of their KEGG reaction, so a group may be only a fragment of its pathway. Arrows are two-way because the pipeline did not curate directions.

1. 5-phosphoribosylamine:diphosphate phospho-alpha-D-ribosyltransferase (glutamate-amidating) (MNXR55597_i), EC 2.4.2.14
   H2O + L-glutamine zwitterion + 5-phosphoribosyl diphosphate ⇌ diphosphate(3-) + 5-phosphonato-D-ribosylaminium(1-) + L-glutamate  (intracellular)
   Genes: CENSYa_1910

2. hydrogen-carbonate:L-glutamine amido-ligase (ADP-forming, carbamate-phosphorylating) (MNXR33037_i), EC 6.3.5.5
   H2O + 2 ATP + L-glutamine zwitterion + bicarbonate ⇌ 2 H(+) + carbamoyl phosphate(2-) + 2 ADP + L-glutamate + phosphate  (intracellular)
   Genes: CENSYa_0769 or CENSYa_0770 or CENSYa_0771

3. carbamoyl-phosphate:L-aspartate carbamoyltransferase (MNXR856_i), EC 2.1.3.2
   H(+) + N-carbamoyl-L-aspartate(2-) + phosphate ⇌ carbamoyl phosphate(2-) + L-aspartate(1-)  (intracellular)
   Genes: CENSYa_1440 or CENSYa_1441

4. IMP:L-aspartate ligase (GDP-forming) (MNXR54990_i), EC 6.3.4.4
   H(+) + IMP(2-) + L-aspartate(1-) + GTP ⇌ 2 H(+) + GDP(2-) + N(6)-(1,2-dicarboxylatoethyl)-AMP(4-) + phosphate  (intracellular)
   Genes: CENSYa_1463

5. N6-(1,2-dicarboxyethyl)AMP AMP-lyase (fumarate-forming) (MNXR514_i), EC 4.3.2.2
   AMP + fumarate(2-) ⇌ N(6)-(1,2-dicarboxylatoethyl)-AMP(4-)  (intracellular)
   Genes: CENSYa_1069

6. L-aspartate:L-glutamine amido-ligase (AMP-forming) (MNXR33036_i), EC 6.3.5.4
   H2O + ATP + L-glutamine zwitterion + L-aspartate(1-) ⇌ H(+) + diphosphate(3-) + AMP + L-asparagine zwitterion + L-glutamate  (intracellular)
   Genes: CENSYa_0300 or CENSYa_1004 or CENSYa_1068

7. L-aspartate:ammonia ligase (AMP-forming) (MNXR844_i), EC 6.3.1.1, 6.3.5.4
   H(+) + diphosphate(3-) + AMP + L-asparagine zwitterion ⇌ NH4(+) + ATP + L-aspartate(1-)  (intracellular)
   Genes: CENSYa_0300 or CENSYa_1004 or CENSYa_1068

8. L-Aspartate:2-oxoglutarate aminotransferase (MNXR32641_i), EC 2.6.1.1
   oxaloacetate + L-glutamate ⇌ 2-oxoglutarate + L-aspartate(1-)  (intracellular)
   Genes: CENSYa_0213

9. L-glutamate:NAD+ oxidoreductase (transaminating) (MNXR31608_i), EC 1.4.1.14
   H(+) + NADH(2-) + 2-oxoglutarate + L-glutamine zwitterion ⇌ NAD(+) + 2 L-glutamate  (intracellular)
   Genes: CENSYa_0213 or CENSYa_0300 or CENSYa_1004 or CENSYa_1068

10. L-Glutamate:ammonia ligase (ADP-forming) (MNXR32767_i), EC 6.3.1.2
   H(+) + L-glutamine zwitterion + ADP + phosphate ⇌ NH4(+) + ATP + L-glutamate  (intracellular)
   Genes: CENSYa_1853 or CENSYa_1872

11. L-glutamine:D-fructose-6-phosphate isomerase (deaminating) (MNXR37162_i), EC 2.6.1.16
   L-glutamine zwitterion + beta-D-fructofuranose 6-phosphate(2-) ⇌ 2-ammonio-2-deoxy-D-glucopyranose 6-phosphate(1-) + L-glutamate  (intracellular)
   Genes: CENSYa_1600

12. L-Glutamine amidohydrolase (MNXR32746_i), EC 1.4.1.13, 1.4.7.1, 3.5.1.2, 3.5.1.38, 4.3.3.6, 6.3.5.4, 6.3.5.5
   H2O + L-glutamine zwitterion ⇌ NH4(+) + L-glutamate  (intracellular)
   Genes: CENSYa_1853 or CENSYa_1872

13. L-Glutamate:NADP+ oxidoreductase (transaminating) (MNXR31609_i), EC 1.4.1.13
   H(+) + 2-oxoglutarate + L-glutamine zwitterion + NADPH ⇌ NADP(+) + 2 L-glutamate  (intracellular)
   Genes: CENSYa_0213 or CENSYa_0300 or CENSYa_1004 or CENSYa_1068

14. L-glutamate:NAD+ oxidoreductase (deaminating) (MNXR32818_i), EC 1.4.1.2, 1.4.1.3, 1.4.1.4
   H2O + NAD(+) + L-glutamate ⇌ H(+) + NADH(2-) + NH4(+) + 2-oxoglutarate  (intracellular)
   Genes: CENSYa_0213

15. L-Glutamate:NADP+ oxidoreductase (deaminating) (MNXR33333_i), EC 1.4.1.13, 1.4.1.2, 1.4.1.3, 1.4.1.4
   H2O + NADP(+) + L-glutamate ⇌ H(+) + NH4(+) + 2-oxoglutarate + NADPH  (intracellular)
   Genes: CENSYa_0213

16. L-Alanine:2-oxoglutarate aminotransferase (MNXR32635_i), EC 2.6.1.2
   pyruvate + L-glutamate ⇌ 2-oxoglutarate + L-alanine zwitterion  (intracellular)
   Genes: CENSYa_0213

17. L-Aspartate ammonia-lyase (MNXR869_i), EC 3.5.1.38, 4.3.1.1
   NH4(+) + fumarate(2-) ⇌ L-aspartate(1-)  (intracellular)
   Genes: CENSYa_0942

18. L-Citrulline:L-aspartate ligase (AMP-forming) (MNXR783_i), EC 6.3.4.5
   H(+) + diphosphate(3-) + AMP + (N(omega)-L-arginino)succinate(1-) ⇌ L-citrulline zwitterion + ATP + L-aspartate(1-)  (intracellular)
   Genes: CENSYa_0928

19. L-Asparagine amidohydrolase (MNXR842_i), EC 3.5.1.1, 3.5.1.38, 3.5.5.4
   NH4(+) + L-aspartate(1-) ⇌ L-asparagine zwitterion + H2O  (intracellular)
   Genes: CENSYa_0300 or CENSYa_1004 or CENSYa_1068

20. 2-(Nomega-L-arginino)succinate arginine-lyase (fumarate-forming) (MNXR782_i), EC 4.3.2.1
   L-argininium(1+) + fumarate(2-) ⇌ (N(omega)-L-arginino)succinate(1-)  (intracellular)
   Genes: CENSYa_1700